MapMan bin: RNA processing > RNA homeostasis > mRNA quality control
Species: Lotus japonicus
Database: MapMan bin assignment (MapMan store resource 543)
Identifier: 16.4.1
Parent bin: RNA processing > RNA homeostasis
Child terms with annotated genes: RNA processing > RNA homeostasis > mRNA quality control > regulatory protein (RGG) (2); RNA processing > RNA homeostasis > mRNA quality control > regulatory protein (LARP6) (2); RNA processing > RNA homeostasis > mRNA quality control > RNA chaperone (CSP) (5)

RNA processing > RNA homeostasis > mRNA quality control > regulatory protein (RGG) (2):
- lotjagi1g1v0495200
- lotjagi3g1v0067700

RNA processing > RNA homeostasis > mRNA quality control > regulatory protein (LARP6) (2):
lotjagi1g1v0800900, lotjagi4g1v0071000

RNA processing > RNA homeostasis > mRNA quality control > RNA chaperone (CSP) (5):
- lotjagi5g1v0160000
- lotjagi6g1v0237000_lc
- lotjagi6g1v0236800
- lotjagi4g1v0128600
- lotjagi3g1v0522700
